Carbohydrate-active enzymes of one genome, by CAZy family (locus or protein name [GenBank protein]).
Glycoside Hydrolases (GH) in 63 proteins; GlycosylTransferases (GT) in 44 proteins; Polysaccharide Lyases (PL) in 1 proteins; Carbohydrate Esterases (CE) in 3 proteins; Carbohydrate-Binding Modules (CBM) in 12 proteins

GH1 (6): CsakCS931_20065 [AXW96349.1]; CsakCS931_09815 [AXW94474.1]; CsakCS931_20060 [AXW96348.1]; CsakCS931_17220 [AXW96582.1]; CsakCS931_03140 [AXW93258.1]; CsakCS931_09980 [AXW94504.1]
GH2 (2): CsakCS931_16320 [AXW95648.1]; CsakCS931_01540 (LacZ) [AXW92965.1]
GH3 (3): CsakCS931_18490 [AXW96058.1]; CsakCS931_17585 [AXW95887.1]; CsakCS931_13070 [AXW95062.1]
GH4 (3): CsakCS931_11255 [AXW94732.1]; CsakCS931_17625 [AXW95895.1]; CsakCS931_05760 [AXW93719.1]
GH8 (1): CsakCS931_06995 [AXW93945.1]
GH13 (7): CsakCS931_16605 [AXW95701.1]; CsakCS931_00185 [AXW92711.1]; CsakCS931_15510 [AXW95500.1]; CsakCS931_09075 (TreC) [AXW94335.1]; CsakCS931_06745 [AXW93899.1]; CsakCS931_00190 [AXW92712.1]; CsakCS931_36090 (TreY) [AXW99413.2]
GH15 (1): CsakCS931_01425 [AXW92944.1]
GH18+CBM5 (1): CsakCS931_02710 [AXW93180.1]
GH19 (1): CsakCS931_18225 [AXW96007.1]
GH19+CBM73 (1): CsakCS931_01930 [AXW93032.1]
GH20 (1): CsakCS931_20595 [AXW96448.1]
GH23 (3): CsakCS931_09280 [AXW94375.1]; CsakCS931_14860 [AXW95385.1]; CsakCS931_02855 [AXW93207.1]
GH23+CBM50+CBM50 (1): CsakCS931_01800 [AXW93011.1]
GH24 (1): CsakCS931_12010 [AXW94867.1]
GH31 (3): CsakCS931_06260 [AXW93807.1]; CsakCS931_06735 [AXW93897.1]; CsakCS931_19710 [AXW96280.1]
GH32 (1): CsakCS931_03665 [AXW93355.1]
GH36 (1): CsakCS931_05270 [AXW93628.1]
GH37 (2): CsakCS931_16315 (TreF) [AXW95647.1]; CsakCS931_14880 (TreA) [AXW95389.1]
GH38 (2): CsakCS931_02640 [AXW93167.1]; CsakCS931_20395 [AXW96409.1]
GH42 (1): CsakCS931_03190 [AXW93268.1]
GH43 (1): CsakCS931_02275 [AXW93097.1]
GH51 (1): CsakCS931_16860 [AXW95750.1]
GH53 (1): CsakCS931_03195 [AXW93269.1]
GH65 (1): CsakCS931_15580 [AXW95510.1]
GH73 (1): CsakCS931_18635 (FlgJ) [AXW96085.1]
GH77 (1): CsakCS931_07430 [AXW94030.1]
GH102 (1): CsakCS931_10115 [AXW94530.1]
GH103 (1): CsakCS931_10420 [AXW94588.1]
GH105 (1): CsakCS931_14275 [AXW95277.1]
GH108 (1): CsakCS931_02720 [AXW93182.1]
GH127 (1): CsakCS931_05350 [AXW93643.1]
GH186 (2): CsakCS931_28625 (MdoG) [AXW98061.2]; CsakCS931_25800 [AXW97532.2]
GHnc (3): CsakCS931_06750 [AXW93900.1]; CsakCS931_05745 [AXW93716.1]; CsakCS931_28385 (YceG) [AXW98014.2]
GT1 (1): CsakCS931_09365 [AXW94391.1]
GT2 (12): CsakCS931_06480 [AXW93848.1]; CsakCS931_02895 [AXW93212.1]; CsakCS931_14795 [AXW95374.1]; CsakCS931_13330 (WcaE) [AXW95110.1]; CsakCS931_13310 (WcaA) [AXW95107.1]; CsakCS931_13460 [AXW95135.1]; CsakCS931_06530 [AXW93858.1]; CsakCS931_06460 [AXW93844.1]; CsakCS931_18790 [AXW96115.1]; CsakCS931_13445 [AXW95132.1]; CsakCS931_06985 (BcsA) [AXW93943.1]; CsakCS931_06670 [AXW93885.1]
GT4 (5): CsakCS931_06495 [AXW93851.1]; CsakCS931_13360 (WcaI) [AXW95115.1]; CsakCS931_13320 (WcaC) [AXW95108.1]; CsakCS931_06490 [AXW93850.1]; CsakCS931_13390 (WcaL) [AXW95121.1]
GT5 (1): CsakCS931_07380 [AXW94020.1]
GT9 (3): CsakCS931_06510 [AXW93854.1]; CsakCS931_06500 (RfaQ) [AXW93852.1]; CsakCS931_06505 [AXW93853.1]
GT19 (1): CsakCS931_01950 [AXW93036.1]
GT20 (1): CsakCS931_14155 [AXW95253.1]
GT26 (1): CsakCS931_04845 [AXW93555.1]
GT28 (1): CsakCS931_02375 (MurG) [AXW93117.1]
GT30 (1): CsakCS931_06465 [AXW93845.1]
GT35 (2): CsakCS931_07425 [AXW94029.1]; CsakCS931_07385 [AXW94021.1]
GT41 (1): CsakCS931_13975 [AXW95220.1]
GT51 (4): CsakCS931_04015 [AXW93418.1]; CsakCS931_11270 [AXW96530.1]; CsakCS931_07535 [AXW94050.1]; CsakCS931_02100 (MrcB) [AXW93064.1]
GT56 (1): CsakCS931_04855 [AXW93557.1]
GT107+GT107 (2): CsakCS931_02880 [AXW93209.1]; CsakCS931_23550 [AXW97137.1]
GT112 (1): CsakCS931_27350 [AXW97815.2]
GT119 (2): CsakCS931_00105 (MrdB) [AXW92697.1]; CsakCS931_02380 (FtsW) [AXW93118.1]
GT120 (1): CsakCS931_04850 (WzyE) [AXW93556.1]
GT121 (1): CsakCS931_34030 [AXW99045.2]
GTnc (2): CsakCS931_13455 [AXW95134.1]; CsakCS931_18200 [AXW96589.1]
PL22 (1): CsakCS931_09910 [AXW94492.1]
CE8 (1): CsakCS931_20215 [AXW96378.1]
CE9 (1): CsakCS931_20625 [AXW96453.1]
CE11 (1): CsakCS931_02345 (LpxC) [AXW93111.1]
CBM34+GH13 (1): CsakCS931_01110 [AXW92884.1]
CBM48+GH13 (3): CsakCS931_07370 [AXW96509.1]; CsakCS931_36095 (TreZ) [AXW99414.2]; CsakCS931_36085 (GlgX) [AXW99412.2]
CBM50 (4): CsakCS931_09880 [AXW94487.1]; CsakCS931_10340 [AXW94574.1]; CsakCS931_14400 [AXW95300.1]; CsakCS931_14325 [AXW95286.1]
CBMnc+GH13 (1): CsakCS931_07365 [AXW94018.1]

Together, these records describe Cronobacter sakazakii CS-931.